Ribosome 30S subunit in Kovacikia minuta CCNUW1

Genome GCF_020091585.1 (Cyanobacteriota); 19 of 21 orthologous groups present.

- RpsA, Ribosomal protein S1 (COG0539): K9N68_RS20190 (WP_224345640.1, 329 aa)
- RpsB, Ribosomal protein S2 (COG0052): K9N68_RS15455 (WP_224345138.1, 264 aa)
- RpsD, Ribosomal protein S4 or related protein (COG0522): K9N68_RS07120 (WP_224343752.1, 202 aa)
- RpsE, Ribosomal protein S5 (COG0098): K9N68_RS26275 (WP_224341217.1, 173 aa)
- RpsF, Ribosomal protein S6 (COG0360): K9N68_RS23100 (WP_224340673.1, 108 aa)
- RpsG, Ribosomal protein S7 (COG0049): K9N68_RS26595 (WP_224341272.1, 156 aa)
- RpsH, Ribosomal protein S8 (COG0096): K9N68_RS26290 (WP_224341220.1, 133 aa)
- RpsI, Ribosomal protein S9 (COG0103): K9N68_RS26215 (WP_224341208.1, 136 aa)
- RpsJ, Ribosomal protein S10 (COG0051): K9N68_RS26610 (WP_190343883.1, 105 aa)
- RpsK, Ribosomal protein S11 (COG0100): K9N68_RS26240 (WP_224341212.1, 132 aa)
- RpsL, Ribosomal protein S12 (COG0048): K9N68_RS26590 (WP_224341271.1, 125 aa)
- RpsM, Ribosomal protein S13 (COG0099): K9N68_RS26245 (WP_224341213.1, 127 aa)
- RpsN, Ribosomal protein S14 (COG0199): K9N68_RS03315 (WP_224343107.1, 100 aa)
- RpsP, Ribosomal protein S16 (COG0228): K9N68_RS06785 (WP_224343691.1, 82 aa)
- RpsQ, Ribosomal protein S17 (COG0186): K9N68_RS26310 (WP_224341224.1, 83 aa)
- RpsR, Ribosomal protein S18 (COG0238): K9N68_RS12440 (WP_224344660.1, 71 aa)
- RpsS, Ribosomal protein S19 (COG0185): K9N68_RS26335 (WP_224341228.1, 92 aa)
- RpsT, Ribosomal protein S20 (COG0268): K9N68_RS15830 (WP_224345204.1, 102 aa)
- RpsU, Ribosomal protein S21 (COG0828): K9N68_RS02615 (WP_224342974.1, 62 aa), K9N68_RS03040 (WP_224343053.1, 62 aa), K9N68_RS11285 (WP_224344454.1, 61 aa), K9N68_RS32215 (WP_224342222.1, 59 aa)
Not found in this genome: RpsC (COG0092), RpsO (COG0184)
